Organism: Phytoactinopolyspora mesophila. Proteins placed by automatic annotation (unreviewed entries).

Sub-pathway: S-adenosyl-L-methionine from L-methionine
Step 1 of 1: methionine adenosyltransferase (EC 2.5.1.6). Genes: metK (F7O44_04680, A0A7K3LZB2), metK (F7O44_19330, A0A7K3M7G2)
  L-methionine + ATP + H2O = S-adenosyl-L-methionine + phosphate + diphosphate [RHEA:21080]

Pathway: S-adenosyl-L-methionine biosynthesis (amino-acid biosynthesis) in Phytoactinopolyspora mesophila.
